Zeatin biosynthesis - Beta vulgaris (sugar beet)
KEGG pathway bvg00908
Organism: Beta vulgaris (sugar beet) (Eukaryotes > Plants > Eudicots > Goosefoot family)
Derived from the reference map by orthology, which does not show that the pathway is active here.
Class: Metabolism > Metabolism of terpenoids and polyketides

## Reactions
* Dimethylallyl diphosphate + tRNA => tRNA containing 6-isopentenyladenosine. Dimethylallyl diphosphate + tRNA adenine <=> Diphosphate + tRNA containing 6-isopentenyladenosine (R01122, EC 2.5.1.75). Catalysed by tRNA dimethylallyltransferase: 104891413, 104900359.
* UDP-glucose + cis-Zeatin => O-beta-D-Glucopyranosyl-cis-zeatin + UDP. UDP-glucose + cis-Zeatin <=> UDP + O-beta-D-Glucopyranosyl-cis-zeatin (R07260, EC 2.4.1.215). Catalysed by cis-zeatin O-glucosyltransferase: 104889376, 109134633, 104889580, 104889380, 104889382, 104889383, 104889381, 104889582, 104889583, 104885164, 104888265.
* Dimethylallyl diphosphate + AMP => N6-(delta2-Isopentenyl)-adenosine 5'-monophosphate. Dimethylallyl diphosphate + AMP <=> Diphosphate + N6-(delta2-Isopentenyl)-adenosine 5'-monophosphate (R04038, EC 2.5.1.27). Catalysed by adenylate dimethylallyltransferase (cytokinin synthase): 104896430, 104884192, 104898878, 104906803.
* N6-(delta2-Isopentenyl)-adenosine 5'-monophosphate => trans-Zeatin riboside monophosphate. N6-(delta2-Isopentenyl)-adenosine 5'-monophosphate + [Reduced NADPH---hemoprotein reductase] + Oxygen <=> trans-Zeatin riboside monophosphate + [Oxidized NADPH---hemoprotein reductase] + H2O (R08055). Catalysed by cytokinin trans-hydroxylase: 104906111.
* Dihydrozeatin + UDP-glucose => UDP + Dihydrozeatin-O-glucoside. Dihydrozeatin + UDP-glucose <=> Dihydrozeatin-O-glucoside + UDP (R08076, EC 2.4.1.-). Catalysed by UDP-glucosyltransferase 73C: LOC104898578 (104898578), LOC104898594 (104898594).
* N6-(Delta2-Isopentenyl)-adenine => 3-Methyl-2-butenal + Adenine. N6-(Delta2-Isopentenyl)-adenine + H2O + Acceptor <=> Adenine + 3-Methyl-2-butenal + Reduced acceptor (R05708, EC 1.5.99.12). Catalysed by cytokinin dehydrogenase: LOC104889407 (104889407), LOC104889207 (104889207), LOC104884992 (104884992), LOC104887446 (104887446), LOC104909026 (104909026), LOC104886566 (104886566).
* Dimethylallyl diphosphate + ATP => Isopentenyladenosine-5'-triphosphate. Dimethylallyl diphosphate + ATP <=> Isopentenyladenosine-5'-triphosphate + Diphosphate (R08051, EC 2.5.1.112). Catalysed by adenylate dimethylallyltransferase (cytokinin synthase): 104896430, 104884192, 104898878, 104906803.
* Isopentenyladenosine-5'-triphosphate => trans-Zeatin riboside triphosphate. Isopentenyladenosine-5'-triphosphate + [Reduced NADPH---hemoprotein reductase] + Oxygen <=> trans-Zeatin riboside triphosphate + [Oxidized NADPH---hemoprotein reductase] + H2O (R08053). Catalysed by cytokinin trans-hydroxylase: 104906111.
* Isopentenyladenosine-5'-diphosphate => trans-Zeatin riboside diphosphate. Isopentenyladenosine-5'-diphosphate + [Reduced NADPH---hemoprotein reductase] + Oxygen <=> trans-Zeatin riboside diphosphate + [Oxidized NADPH---hemoprotein reductase] + H2O (R08054). Catalysed by cytokinin trans-hydroxylase: 104906111.
* Dimethylallyl diphosphate + ADP => Isopentenyladenosine-5'-diphosphate. Dimethylallyl diphosphate + ADP <=> Isopentenyladenosine-5'-diphosphate + Diphosphate (R08052, EC 2.5.1.112). Catalysed by adenylate dimethylallyltransferase (cytokinin synthase): 104896430, 104884192, 104898878, 104906803.
